One subsystem of EMBL GEMs Gramella flava JLT2011, a genome-scale metabolic model of Gramella flava JLT2011: 22 reactions and 25 genes.
The model file names no subsystems; reactions are grouped by the subsystem or pathway that their identifiers have in BiGG, VMH, KEGG or MetaCyc, so a group may be only a fragment of its pathway.

1. Acetylglutamate kinase, EC 2.7.2.8
   N-Acetyl-L-glutamate + ATP -> N-Acetyl-L-glutamyl 5-phosphate + ADP  (cytosol)
   Genes: WP_083642625.1

2. N-acetyl-g-glutamyl-phosphate reductase, EC 1.2.1.38
   N-Acetyl-L-glutamate 5-semialdehyde + NADP+ + Phosphate <-> N-Acetyl-L-glutamyl 5-phosphate + H+ + NADPH  (cytosol)
   Genes: WP_083642631.1

3. Acetylornithine transaminase, EC 2.6.1.11
   N2-Acetyl-L-ornithine + 2-Oxoglutarate <-> N-Acetyl-L-glutamate 5-semialdehyde + L-Glutamate  (cytosol)
   Genes: WP_083642628.1 or WP_083645030.1

4. Glutamate 5-kinase, EC 2.7.2.11
   ATP + L-Glutamate -> ADP + L-Glutamate 5-phosphate  (cytosol)
   Genes: WP_083642454.1

5. Glutamate-5-semialdehyde dehydrogenase, EC 1.2.1.41
   L-Glutamate 5-phosphate + H+ + NADPH -> L-Glutamate 5-semialdehyde + NADP+ + Phosphate  (cytosol)
   Genes: WP_083642455.1

6. L-glutamate 5-semialdehyde dehydratase (spontaneous)
   L-Glutamate 5-semialdehyde -> 1-Pyrroline-5-carboxylate + H+ + H2O  (cytosol)
   Genes: none (spontaneous)

7. 1-pyrroline-5-carboxylate dehydrogenase, EC 1.5.1.12
   1-Pyrroline-5-carboxylate + 2 H2O + NAD+ -> L-Glutamate + H+ + NADH  (cytosol)
   Genes: WP_083644644.1 or WP_083645496.1

8. Pyrroline-5-carboxylate reductase, EC 1.5.1.2
   1-Pyrroline-5-carboxylate + 2 H+ + NADPH -> NADP+ + L-Proline  (cytosol)
   Genes: WP_083642452.1 or WP_083642629.1

9. Proline dehydrogenase, EC 1.5.99.8
   FAD + L-Proline -> 1-Pyrroline-5-carboxylate + FADH2 + H+  (cytosol)
   Genes: WP_083645496.1

10. Pyrroline-5-carboxylate reductase(nadh), EC 1.5.99.8
   1-Pyrroline-5-carboxylate + 2 H+ + NADH -> NAD+ + L-Proline  (cytosol)
   Genes: WP_083642629.1

11. Aminopeptidase (pro-gly)
   H2O + L-Prolinylglycine -> Glycine + L-Proline  (cytosol)
   Genes: WP_083643293.1 or WP_083645041.1

12. Carbamoyl-phosphate synthase (glutamine-hydrolysing), EC 6.3.5.5
   2 ATP + L-Glutamine + H2O + Bicarbonate -> 2 ADP + Carbamoyl phosphate + L-Glutamate + 2 H+ + Phosphate  (cytosol)
   Genes: WP_083643360.1 or WP_083645311.1 or (WP_083643360.1 and WP_083645311.1)

13. Ornithine carbamoyltransferase, EC 2.1.3.3
   Carbamoyl phosphate + Ornithine <-> L-Citrulline + H+ + Phosphate  (cytosol)
   Genes: WP_083642626.1

14. Argininosuccinate synthase, EC 6.3.4.5
   L-Aspartate + ATP + L-Citrulline -> AMP + N(omega)-(L-Arginino)succinate + H+ + Diphosphate  (cytosol)
   Genes: WP_083642632.1

15. Argininosuccinate lyase, EC 4.3.2.1
   N(omega)-(L-Arginino)succinate <-> L-Arginine + Fumarate  (cytosol)
   Genes: WP_083642622.1

16. Arginine decarboxylase, EC 4.1.1.19
   L-Arginine + H+ -> Agmatine + CO2  (cytosol)
   Genes: WP_083644275.1

17. Agmatinase, EC 3.5.3.11
   Agmatine + H2O -> Putrescine + Urea  (cytosol)
   Genes: WP_083643664.1 or WP_083644274.1

18. Putrescine Transaminase, EC 2.6.1.82
   2-Oxoglutarate + Putrescine -> 4-Aminobutanal + L-Glutamate  (cytosol)
   Genes: WP_083645030.1

19. Aminobutyraldehyde dehydrogenase, EC 1.2.1.3
   4-Aminobutanal + H2O + NAD+ -> 4-Aminobutanoate + 2 H+ + NADH  (cytosol)
   Genes: WP_083644628.1

20. Ornithine transaminase, EC 2.6.1.13
   2-Oxoglutarate + Ornithine -> L-Glutamate + L-Glutamate 5-semialdehyde  (cytosol)
   Genes: WP_083642628.1 or WP_083645873.1

21. Succinate-semialdehyde dehydrogenase (NAD), EC 1.2.1.24
   H2O + NAD+ + Succinic semialdehyde -> 2 H+ + NADH + Succinate  (cytosol)
   Genes: WP_083645216.1 or WP_083645515.1

22. Succinate-semialdehyde dehydrogenase (NADP), EC 1.2.1.79
   H2O + NADP+ + Succinic semialdehyde -> 2 H+ + NADPH + Succinate  (cytosol)
   Genes: WP_083643195.1 or WP_083645216.1 or WP_083645515.1

Genes: WP_083644628.1, WP_083642625.1, WP_083642628.1, WP_083645030.1, WP_083643664.1, WP_083644274.1, WP_083642631.1, WP_083643293.1, WP_083645041.1, WP_083644275.1, WP_083642622.1, WP_083642632.1, WP_083643360.1, WP_083645311.1, WP_083642455.1, WP_083642454.1, WP_083642626.1, WP_083645873.1, WP_083644644.1, WP_083645496.1, WP_083642452.1, WP_083642629.1, WP_083645216.1, WP_083645515.1, WP_083643195.1

Subsystem: Arginine and proline metabolism